Lipoic acid metabolism - Takifugu rubripes (torafugu)
KEGG pathway tru00785
Organism: Takifugu rubripes (torafugu) (Eukaryotes > Animals > Fishes > other Teleostei)
Derived from the reference map by orthology, which does not show that the pathway is active here.
Class: Metabolism > Metabolism of cofactors and vitamins

[Pyruvate oxidation, pyruvate => acetyl-CoA (module M00307, complete in this genome)]
Step 1: Pyruvate + Thiamin diphosphate => 2-(alpha-Hydroxyethyl)thiamine diphosphate. Pyruvate + Thiamin diphosphate <=> 2-(alpha-Hydroxyethyl)thiamine diphosphate + CO2 (R00014, EC 1.2.4.1). Catalysed by pyruvate dehydrogenase E1 component subunit alpha: 101068389, 101072266; pyruvate dehydrogenase E1 component subunit beta: pdhb (101075620).
Step 2: 2-(alpha-Hydroxyethyl)thiamine diphosphate + Enzyme N6-(lipoyl)lysine <=> [Dihydrolipoyllysine-residue acetyltransferase] S-acetyldihydrolipoyllysine + Thiamin diphosphate (R03270, EC 1.2.4.1). Catalysed by pyruvate dehydrogenase E1 component subunit alpha: 101068389, 101072266; pyruvate dehydrogenase E1 component subunit beta: pdhb.
Step 3: [Dihydrolipoyllysine-residue acetyltransferase] S-acetyldihydrolipoyllysine => Acetyl-CoA + Enzyme N6-(dihydrolipoyl)lysine. Acetyl-CoA + Enzyme N6-(dihydrolipoyl)lysine <=> CoA + [Dihydrolipoyllysine-residue acetyltransferase] S-acetyldihydrolipoyllysine (R02569, EC 2.3.1.12). Catalysed by pyruvate dehydrogenase E2 component (dihydrolipoyllysine-residue acetyltransferase): dlat (101074729).
  Alternative to steps 1-3: Pyruvate => Acetyl-CoA. Pyruvate + CoA + NAD+ <=> Acetyl-CoA + CO2 + NADH + H+ (R00209, EC 1.2.1.104). Catalysed by pyruvate dehydrogenase E1 component subunit alpha: 101068389, 101072266; pyruvate dehydrogenase E1 component subunit beta: pdhb; dihydrolipoyl dehydrogenase: dld (101063286); pyruvate dehydrogenase E2 component (dihydrolipoyllysine-residue acetyltransferase): dlat.
Step 4: Enzyme N6-(dihydrolipoyl)lysine <=> Enzyme N6-(lipoyl)lysine. Enzyme N6-(dihydrolipoyl)lysine + NAD+ <=> Enzyme N6-(lipoyl)lysine + NADH + H+ (R07618, EC 1.8.1.4). Catalysed by dihydrolipoyl dehydrogenase: dld.

[Glycine cleavage system (module M00621, complete in this genome)]
Step 1: Glycine + Lipoylprotein <=> [Protein]-S8-aminomethyldihydrolipoyllysine + CO2 (R03425, EC 1.4.4.2). Catalysed by glycine cleavage system P protein (glycine dehydrogenase): gldc (101068418).
Step 2: [Protein]-S8-aminomethyldihydrolipoyllysine + Tetrahydrofolate <=> Dihydrolipoylprotein + 5,10-Methylenetetrahydrofolate + Ammonia (R04125, EC 2.1.2.10). Catalysed by glycine cleavage system T protein (aminomethyltransferase): amt (101067904).
Step 3: Dihydrolipoylprotein <=> Lipoylprotein. Dihydrolipoylprotein + NAD+ <=> Lipoylprotein + NADH + H+ (R03815, EC 1.8.1.4). Catalysed by dihydrolipoyl dehydrogenase: dld.
Step 4: From the substrate of step 2: Glycine + Tetrahydrofolate => Ammonia + 5,10-Methylenetetrahydrofolate. Glycine + Tetrahydrofolate + NAD+ <=> 5,10-Methylenetetrahydrofolate + Ammonia + CO2 + NADH + H+ (R01221, EC 1.4.1.27). Catalysed by glycine cleavage system P protein (glycine dehydrogenase): gldc; dihydrolipoyl dehydrogenase: dld; glycine cleavage system T protein (aminomethyltransferase): amt; glycine cleavage system H protein: 101073449, gcshb (101076740).

[Lipoic acid biosynthesis, animals and bacteria, octanoyl-ACP => dihydrolipoyl-H => dihydrolipoyl-E2 (module M00883, complete in this genome)]
Step 1: Octanoyl-[acp] => [Glycine cleavage system H]-N6-octanoyl-L-lysine. Octanoyl-[acp] + Glycine cleavage system H <=> [Glycine cleavage system H]-N6-octanoyl-L-lysine + Acyl-carrier protein (R12428, EC 2.3.1.181). Catalysed by lipoyl(octanoyl) transferase 2: lipt2 (101064282).
Step 2: [Glycine cleavage system H]-N6-octanoyl-L-lysine => Dihydrolipoylprotein. [Glycine cleavage system H]-N6-octanoyl-L-lysine + [Fe-S] cluster scaffold protein carrying a [4Fe-4S]2+ cluster + 2 S-Adenosyl-L-methionine + 2 Reduced [2Fe-2S] ferredoxin + 8 H+ <=> Dihydrolipoylprotein + [Fe-S] cluster scaffold protein + 2 Hydrogen sulfide + 4 Fe2+ + 2 L-Methionine + 2 5'-Deoxyadenosine + 2 Oxidized [2Fe-2S] ferredoxin (R12424, EC 2.8.1.8). Catalysed by lipoyl synthase: lias (101066511).
Step 3: Dihydrolipoylprotein => Enzyme N6-(dihydrolipoyl)lysine. Dihydrolipoylprotein + Lipoyl-carrier protein E2 <=> Glycine cleavage system H + Enzyme N6-(dihydrolipoyl)lysine (R12432, EC 2.3.1.204). Catalysed by lipoyltransferase 1: lipt1 (101075818).

[Lipoic acid biosynthesis, plants and bacteria, octanoyl-ACP => dihydrolipoyl-E2/H (module M00881, partly present)]
Step 1: Octanoyl-[acp] => [Lipoyl-carrier protein E2]-N6-octanoyl-L-lysine. Octanoyl-[acp] + Lipoyl-carrier protein E2 <=> [Lipoyl-carrier protein E2]-N6-octanoyl-L-lysine + Acyl-carrier protein (R12427, EC 2.3.1.181). Catalysed by lipoyltransferase 1: lipt1.
Step 2: [Lipoyl-carrier protein E2]-N6-octanoyl-L-lysine => Enzyme N6-(dihydrolipoyl)lysine. [Lipoyl-carrier protein E2]-N6-octanoyl-L-lysine + [Fe-S] cluster scaffold protein carrying a [4Fe-4S]2+ cluster + 2 S-Adenosyl-L-methionine + 2 Reduced [2Fe-2S] ferredoxin + 8 H+ <=> Enzyme N6-(dihydrolipoyl)lysine + [Fe-S] cluster scaffold protein + 2 Hydrogen sulfide + 4 Fe2+ + 2 L-Methionine + 2 5'-Deoxyadenosine + 2 Oxidized [2Fe-2S] ferredoxin (R12423, EC 2.8.1.8). Catalysed by lipoyl synthase: lias.
Step 3: From the substrate of step 1: Octanoyl-[acp] => [Glycine cleavage system H]-N6-octanoyl-L-lysine. Reaction R12428 (lipt2), as in step 1 of module M00883.
Step 4: [Glycine cleavage system H]-N6-octanoyl-L-lysine => Dihydrolipoylprotein. Reaction R12424 (lias), as in step 2 of module M00883.

[Further reactions]
  Links Enzyme N6-(dihydrolipoyl)lysine + 2-Methylpropanoyl-CoA and [Dihydrolipoyllysine-residue (2-methylpropanoyl)transferase] S-(2-methylpropanoyl)dihydrolipoyllysine. 2-Methylpropanoyl-CoA + Enzyme N6-(dihydrolipoyl)lysine <=> CoA + [Dihydrolipoyllysine-residue (2-methylpropanoyl)transferase] S-(2-methylpropanoyl)dihydrolipoyllysine (R02662, EC 2.3.1.168). Catalysed by 2-oxoisovalerate dehydrogenase E2 component (dihydrolipoyl transacylase): dbt (101064955).
  Links Enzyme N6-(dihydrolipoyl)lysine + (S)-2-Methylbutanoyl-CoA and [Dihydrolipoyllysine-residue (2-methylpropanoyl)transferase] S-(2-methylbutanoyl)dihydrolipoyllysine. (S)-2-Methylbutanoyl-CoA + Enzyme N6-(dihydrolipoyl)lysine <=> CoA + [Dihydrolipoyllysine-residue (2-methylpropanoyl)transferase] S-(2-methylbutanoyl)dihydrolipoyllysine (R03174, EC 2.3.1.168). Catalysed by 2-oxoisovalerate dehydrogenase E2 component (dihydrolipoyl transacylase): dbt.
  Links Enzyme N6-(dihydrolipoyl)lysine + 3-Methylbutanoyl-CoA and [Dihydrolipoyllysine-residue (2-methylpropanoyl)transferase] S-(3-methylbutanoyl)dihydrolipoyllysine. 3-Methylbutanoyl-CoA + Enzyme N6-(dihydrolipoyl)lysine <=> CoA + [Dihydrolipoyllysine-residue (2-methylpropanoyl)transferase] S-(3-methylbutanoyl)dihydrolipoyllysine (R04097, EC 2.3.1.168). Catalysed by 2-oxoisovalerate dehydrogenase E2 component (dihydrolipoyl transacylase): dbt.
  2-Oxoglutarate + Thiamin diphosphate => 3-Carboxy-1-hydroxypropyl-ThPP. 2-Oxoglutarate + Thiamin diphosphate <=> 3-Carboxy-1-hydroxypropyl-ThPP + CO2 (R00621, EC 1.2.4.2). Catalysed by 2-oxoglutarate dehydrogenase E1 component: ogdhl (101061778), ogdha (101064136), ogdhb (101068525).
  3-Carboxy-1-hydroxypropyl-ThPP + Enzyme N6-(lipoyl)lysine <=> [Dihydrolipoyllysine-residue succinyltransferase] S-succinyldihydrolipoyllysine + Thiamin diphosphate (R03316, EC 1.2.4.2). Catalysed by 2-oxoglutarate dehydrogenase E1 component: ogdhl, ogdha, ogdhb.
  Links Thiamin diphosphate + 3-Methyl-2-oxobutanoic acid and 2-Methyl-1-hydroxypropyl-ThPP. 3-Methyl-2-oxobutanoic acid + Thiamin diphosphate <=> 2-Methyl-1-hydroxypropyl-ThPP + CO2 (R07599, EC 1.2.4.4). Catalysed by 2-oxoisovalerate dehydrogenase E1 component subunit alpha: bckdha (101069065); 2-oxoisovalerate dehydrogenase E1 component subunit beta: bckdhb (101068467).
  Links 2-Methyl-1-hydroxypropyl-ThPP + Enzyme N6-(lipoyl)lysine and Thiamin diphosphate + [Dihydrolipoyllysine-residue (2-methylpropanoyl)transferase] S-(2-methylpropanoyl)dihydrolipoyllysine. 2-Methyl-1-hydroxypropyl-ThPP + Enzyme N6-(lipoyl)lysine <=> [Dihydrolipoyllysine-residue (2-methylpropanoyl)transferase] S-(2-methylpropanoyl)dihydrolipoyllysine + Thiamin diphosphate (R07600, EC 1.2.4.4). Catalysed by 2-oxoisovalerate dehydrogenase E1 component subunit alpha: bckdha; 2-oxoisovalerate dehydrogenase E1 component subunit beta: bckdhb.
  Links Thiamin diphosphate + 4-Methyl-2-oxopentanoate and 3-Methyl-1-hydroxybutyl-ThPP. 4-Methyl-2-oxopentanoate + Thiamin diphosphate <=> 3-Methyl-1-hydroxybutyl-ThPP + CO2 (R07601, EC 1.2.4.4). Catalysed by 2-oxoisovalerate dehydrogenase E1 component subunit alpha: bckdha; 2-oxoisovalerate dehydrogenase E1 component subunit beta: bckdhb.
  Links 3-Methyl-1-hydroxybutyl-ThPP + Enzyme N6-(lipoyl)lysine and Thiamin diphosphate + [Dihydrolipoyllysine-residue (2-methylpropanoyl)transferase] S-(3-methylbutanoyl)dihydrolipoyllysine. 3-Methyl-1-hydroxybutyl-ThPP + Enzyme N6-(lipoyl)lysine <=> [Dihydrolipoyllysine-residue (2-methylpropanoyl)transferase] S-(3-methylbutanoyl)dihydrolipoyllysine + Thiamin diphosphate (R07602, EC 1.2.4.4). Catalysed by 2-oxoisovalerate dehydrogenase E1 component subunit alpha: bckdha; 2-oxoisovalerate dehydrogenase E1 component subunit beta: bckdhb.
  Links Thiamin diphosphate + (S)-3-Methyl-2-oxopentanoic acid and 2-Methyl-1-hydroxybutyl-ThPP. (S)-3-Methyl-2-oxopentanoic acid + Thiamin diphosphate <=> 2-Methyl-1-hydroxybutyl-ThPP + CO2 (R07603, EC 1.2.4.4). Catalysed by 2-oxoisovalerate dehydrogenase E1 component subunit alpha: bckdha; 2-oxoisovalerate dehydrogenase E1 component subunit beta: bckdhb.
  Links 2-Methyl-1-hydroxybutyl-ThPP + Enzyme N6-(lipoyl)lysine and Thiamin diphosphate + [Dihydrolipoyllysine-residue (2-methylpropanoyl)transferase] S-(2-methylbutanoyl)dihydrolipoyllysine. 2-Methyl-1-hydroxybutyl-ThPP + Enzyme N6-(lipoyl)lysine <=> [Dihydrolipoyllysine-residue (2-methylpropanoyl)transferase] S-(2-methylbutanoyl)dihydrolipoyllysine + Thiamin diphosphate (R07604, EC 1.2.4.4). Catalysed by 2-oxoisovalerate dehydrogenase E1 component subunit alpha: bckdha; 2-oxoisovalerate dehydrogenase E1 component subunit beta: bckdhb.
  Thiamin diphosphate + 2-Oxoadipate => 4-Carboxy-1-hydroxybutyryl-ThPP. 2-Oxoadipate + Thiamin diphosphate <=> 4-Carboxy-1-hydroxybutyryl-ThPP + CO2 (R13166, EC 1.2.4.-). Catalysed by 2-oxoadipate dehydrogenase E1 component: dhtkd1 (101070517).
  4-Carboxy-1-hydroxybutyryl-ThPP + Enzyme N6-(lipoyl)lysine <=> [Dihydrolipoyllysine-residue succinyltransferase] S-glutaryldihydrolipoyllysine + Thiamin diphosphate (R13167, EC 1.2.4.-). Catalysed by 2-oxoadipate dehydrogenase E1 component: dhtkd1.
  [Dihydrolipoyllysine-residue succinyltransferase] S-glutaryldihydrolipoyllysine => Enzyme N6-(dihydrolipoyl)lysine + Glutaryl-CoA. Glutaryl-CoA + Enzyme N6-(dihydrolipoyl)lysine <=> CoA + [Dihydrolipoyllysine-residue succinyltransferase] S-glutaryldihydrolipoyllysine (R02571, EC 2.3.1.61). Catalysed by 2-oxoglutarate dehydrogenase E2 component (dihydrolipoamide succinyltransferase): dlst (101064678), 101067946.
  [Dihydrolipoyllysine-residue succinyltransferase] S-succinyldihydrolipoyllysine => Succinyl-CoA + Enzyme N6-(dihydrolipoyl)lysine. Succinyl-CoA + Enzyme N6-(dihydrolipoyl)lysine <=> CoA + [Dihydrolipoyllysine-residue succinyltransferase] S-succinyldihydrolipoyllysine (R02570, EC 2.3.1.61). Catalysed by 2-oxoglutarate dehydrogenase E2 component (dihydrolipoamide succinyltransferase): dlst, 101067946.
  Lipoyl-AMP => Enzyme N6-(lipoyl)lysine. Lipoyl-AMP + Lipoyl-carrier protein E2 <=> Enzyme N6-(lipoyl)lysine + AMP (R12450). Catalysed by lipoyltransferase 1: lipt1.

[Modules complete in this genome]
  Glycine cleavage system (M00621)
  Pyruvate oxidation, pyruvate => acetyl-CoA (M00307)
  Lipoic acid biosynthesis, eukaryotes, octanoyl-ACP => dihydrolipoyl-H (M00882)
  Lipoic acid biosynthesis, animals and bacteria, octanoyl-ACP => dihydrolipoyl-H => dihydrolipoyl-E2 (M00883)
